Organism: Kitasatospora cheerisanensis KCTC 2395. Proteins placed by automatic annotation (unreviewed entries).

Other members. Genes: KCH_34520 (A0A066Z429)

Pathway: acetoin degradation (ketone degradation) in Kitasatospora cheerisanensis KCTC 2395.
